A KEGG organism pathway
Organism: Microbacterium oryzae (Prokaryotes > Bacteria > Actinomycetota > Microbacterium)
The steps and any description are KEGG's general ones. This genome's genes are matched to them by orthology.

[Reaction sequence 1]
1) Pyruvate => (S)-2-Acetolactate. (S)-2-Acetolactate + CO2 <=> 2 Pyruvate (R00226, EC 2.2.1.6). Catalysed by acetolactate synthase I/II/III large subunit: D7D94_05270; acetolactate synthase I/III small subunit: ilvN (D7D94_05265).
2) (S)-2-Acetolactate <=> 3-Hydroxy-3-methyl-2-oxobutanoic acid (R05071, EC 1.1.1.86). Catalysed by ketol-acid reductoisomerase: ilvC (D7D94_05260).
3) 3-Hydroxy-3-methyl-2-oxobutanoic acid <=> (R)-2,3-Dihydroxy-3-methylbutanoate. (R)-2,3-Dihydroxy-3-methylbutanoate + NADP+ <=> 3-Hydroxy-3-methyl-2-oxobutanoic acid + NADPH + H+ (R04440, EC 1.1.1.86). Catalysed by ketol-acid reductoisomerase: ilvC.
* Alternative to steps 2-3: (S)-2-Acetolactate => (R)-2,3-Dihydroxy-3-methylbutanoate. (R)-2,3-Dihydroxy-3-methylbutanoate + NADP+ <=> (S)-2-Acetolactate + NADPH + H+ (R04439, EC 1.1.1.86). Catalysed by ketol-acid reductoisomerase: ilvC.
4) (R)-2,3-Dihydroxy-3-methylbutanoate => 3-Methyl-2-oxobutanoic acid. (R)-2,3-Dihydroxy-3-methylbutanoate <=> 3-Methyl-2-oxobutanoic acid + H2O (R04441, EC 4.2.1.9). Catalysed by dihydroxy-acid dehydratase: ilvD (D7D94_05275), D7D94_09880.
5) 3-Methyl-2-oxobutanoic acid => L-Valine. L-Valine + 2-Oxoglutarate <=> 3-Methyl-2-oxobutanoic acid + L-Glutamate (R01214, EC 2.6.1.42). Catalysed by branched-chain amino acid aminotransferase: D7D94_04700.
6) New starting compound: 2-Oxobutanoate => (S)-2-Aceto-2-hydroxybutanoate. Pyruvate + 2-Oxobutanoate <=> (S)-2-Aceto-2-hydroxybutanoate + CO2 (R08648, EC 2.2.1.6). Catalysed by acetolactate synthase I/II/III large subunit: D7D94_05270; acetolactate synthase I/III small subunit: ilvN.
7) (S)-2-Aceto-2-hydroxybutanoate <=> (R)-3-Hydroxy-3-methyl-2-oxopentanoate (R05069, EC 1.1.1.86). Catalysed by ketol-acid reductoisomerase: ilvC.
8) (R)-3-Hydroxy-3-methyl-2-oxopentanoate <=> (R)-2,3-Dihydroxy-3-methylpentanoate. (R)-2,3-Dihydroxy-3-methylpentanoate + NADP+ <=> (R)-3-Hydroxy-3-methyl-2-oxopentanoate + NADPH + H+ (R05068, EC 1.1.1.86). Catalysed by ketol-acid reductoisomerase: ilvC.
9) (R)-2,3-Dihydroxy-3-methylpentanoate => (S)-3-Methyl-2-oxopentanoic acid. (R)-2,3-Dihydroxy-3-methylpentanoate <=> (S)-3-Methyl-2-oxopentanoic acid + H2O (R05070, EC 4.2.1.9). Catalysed by dihydroxy-acid dehydratase: ilvD, D7D94_09880.
10) (S)-3-Methyl-2-oxopentanoic acid => L-Isoleucine. L-Isoleucine + 2-Oxoglutarate <=> (S)-3-Methyl-2-oxopentanoic acid + L-Glutamate (R02199, EC 2.6.1.42). Catalysed by branched-chain amino acid aminotransferase: D7D94_04700.

[Reaction sequence 2]
1) 3-Methyl-2-oxobutanoic acid + Acetyl-CoA => alpha-Isopropylmalate. alpha-Isopropylmalate + CoA <=> Acetyl-CoA + 3-Methyl-2-oxobutanoic acid + H2O (R01213, EC 2.3.3.13). Catalysed by 2-isopropylmalate synthase: leuA (D7D94_03365).
2) alpha-Isopropylmalate <=> (2R,3S)-3-Isopropylmalate. alpha-Isopropylmalate <=> 2-Isopropylmaleate + H2O (R03968, EC 4.2.1.33). Catalysed by 3-isopropylmalate/(R)-2-methylmalate dehydratase large subunit: leuC (D7D94_04450); 3-isopropylmalate/(R)-2-methylmalate dehydratase small subunit: leuD (D7D94_04445). Then: (2R,3S)-3-Isopropylmalate <=> 2-Isopropylmaleate + H2O (R04001, EC 4.2.1.33). Catalysed by 3-isopropylmalate/(R)-2-methylmalate dehydratase large subunit: leuC; 3-isopropylmalate/(R)-2-methylmalate dehydratase small subunit: leuD.
3) (2R,3S)-3-Isopropylmalate => 4-Methyl-2-oxopentanoate. (2R,3S)-3-Isopropylmalate + NAD+ <=> (2S)-2-Isopropyl-3-oxosuccinate + NADH + H+ (R04426, EC 1.1.1.85). Catalysed by 3-isopropylmalate dehydrogenase: D7D94_04705. Then: 4-Methyl-2-oxopentanoate + CO2 <=> (2S)-2-Isopropyl-3-oxosuccinate (R01652). Non-enzymatic.

[Reaction sequence 3 (genes listed for only part of it)]
1) Pyruvate => (R)-2-Methylmalate. Reaction R07399. No gene is listed for this step.
2) (R)-2-Methylmalate => 2-Methylmaleate. (R)-2-Methylmalate <=> 2-Methylmaleate + H2O (R03896, EC 4.2.1.35). Catalysed by 3-isopropylmalate/(R)-2-methylmalate dehydratase large subunit: leuC; 3-isopropylmalate/(R)-2-methylmalate dehydratase small subunit: leuD.
3) 2-Methylmaleate => D-erythro-3-Methylmalate. 2-Methylmaleate + H2O <=> D-erythro-3-Methylmalate (R03898, EC 4.2.1.35). Catalysed by 3-isopropylmalate/(R)-2-methylmalate dehydratase large subunit: leuC; 3-isopropylmalate/(R)-2-methylmalate dehydratase small subunit: leuD.
4) D-erythro-3-Methylmalate => 2-Oxobutanoate. 2-Oxobutanoate + CO2 + NADH + H+ <=> D-erythro-3-Methylmalate + NAD+ (R00994, EC 1.1.1.85). Catalysed by 3-isopropylmalate dehydrogenase: D7D94_04705.

[Further reactions]
* L-Threonine => 2-Oxobutanoate. L-Threonine <=> 2-Oxobutanoate + Ammonia (R00996, EC 4.3.1.19). Catalysed by threonine dehydratase: D7D94_01220.
* 3-Methyl-2-oxobutanoic acid <=> L-Valine. L-Valine + Pyruvate <=> 3-Methyl-2-oxobutanoic acid + L-Alanine (R01215, EC 2.6.1.66). Catalysed by alanine-synthesizing transaminase: D7D94_00550.
* L-Leucine <=> 4-Methyl-2-oxopentanoate. L-Leucine + 2-Oxoglutarate <=> 4-Methyl-2-oxopentanoate + L-Glutamate (R01090, EC 2.6.1.42). Catalysed by branched-chain amino acid aminotransferase: D7D94_04700.

[Compounds on the reference map, across all species]
Pyruvate; Acetyl-CoA; 2-Oxobutanoate; L-Leucine; 3-Methyl-2-oxobutanoic acid; L-Valine; L-Threonine; 4-Methyl-2-oxopentanoate; L-Isoleucine; (S)-3-Methyl-2-oxopentanoic acid; 2-Methylmaleate; alpha-Isopropylmalate; (R)-2-Methylmalate; 2-Isopropylmaleate; 3-Hydroxy-3-methyl-2-oxobutanoic acid; (2S)-2-Isopropyl-3-oxosuccinate; (R)-2,3-Dihydroxy-3-methylbutanoate; (2R,3S)-3-Isopropylmalate; (S)-2-Aceto-2-hydroxybutanoate; (R)-2,3-Dihydroxy-3-methylpentanoate; (S)-2-Acetolactate; D-erythro-3-Methylmalate; (R)-3-Hydroxy-3-methyl-2-oxopentanoate

This pathway is Valine, leucine and isoleucine biosynthesis - Microbacterium oryzae.
KEGG pathway moj00290
Class: Metabolism > Amino acid metabolism

[Modules complete in this genome]
* Valine/isoleucine biosynthesis, pyruvate => valine / 2-oxobutanoate => isoleucine (M00019)
* Isoleucine biosynthesis, threonine => 2-oxobutanoate => isoleucine (M00570)
* Leucine biosynthesis, 2-oxoisovalerate => 2-oxoisocaproate (M00432)

[Related pathways]
* Glycine, serine and threonine metabolism; Valine, leucine and isoleucine degradation; Pyruvate metabolism
